S-adenosyl-L-methionine biosynthesis in Streptomyces reniochalinae

Class: Amino-acid biosynthesis. Proteins placed by automatic annotation (unreviewed entries).

Sub-pathway: S-adenosyl-L-methionine from L-methionine
Step 1 of 1: methionine adenosyltransferase (EC 2.5.1.6). Genes: metK (DQ392_12515, A0A367EL15)
  L-methionine + ATP + H2O = S-adenosyl-L-methionine + phosphate + diphosphate [RHEA:21080]
